7,8-dihydroneopterin triphosphate biosynthesis in Legionella israelensis

Class: Cofactor biosynthesis. Proteins placed by automatic annotation (unreviewed entries).

Sub-pathway: 7,8-dihydroneopterin triphosphate from GTP
Step 1 of 1: GTP cyclohydrolase I (EC 3.5.4.16). Genes: folE (Lisr_0872, A0A0W0W8R7)
  GTP + H2O = 7,8-dihydroneopterin 3'-triphosphate + formate + H(+) [RHEA:17473]
